# Protein homeostasis > ubiquitin-proteasome system > ubiquitin-fold protein deconjugation > RUB deconjugation > COP9 signalosome complex > component CSN4

Organism: Trochodendron aralioides
Source: MapMan bin assignment (PLAZA 5.0)

Genes assigned to this bin (1):
- TAR376G0296

Identifier: 19.2.3.3.1.4
Parent bin: Protein homeostasis > ubiquitin-proteasome system > ubiquitin-fold protein deconjugation > RUB deconjugation > COP9 signalosome complex
